congenital nongoitrous hypothyroidism 4
Mus musculus, Rat Genome Database disease ontology annotations

A congenital hypothyroidism characterized by a permanent thyroid deficiency present at birth and resulting from deficiency in TSH synthesis that has material basis in homozygous mutation in the TSHB gene on chromosome 1p13.

Identifier: DOID:0070123
Synonyms: CHNG4; deficiency of thyroid-stimulating hormone; ISOLATED THYROID-STIMULATING HORMONE DEFICIENCY; isolated thyrotropin deficiency; pituitary cretinism; TSHB-RELATED CONDITION
Parent terms: is a autosomal recessive disease; is a Congenital Nongoitrous Hypothyroidism
Evidence codes: ISO sequence orthology

Genes annotated directly (1):
- Tshb (thyroid stimulating hormone, beta subunit): ISO from OMIM; ISO from ClinVar PMID:11297590
